Aliivibrio_sp__A16_bc60__testmultiplegenomes_RAST_fbamodel_SEED_model (TheMEMOLab/SalmonMicrobialGenomeAtlas_SMGA): Citrate cycle (TCA cycle)
Organism: Aliivibrio sp.
11 reactions and 9 genes.
The model file names no subsystems; reactions are grouped by the subsystem or pathway that their identifiers have in BiGG, VMH, KEGG or MetaCyc, so a group may be only a fragment of its pathway.

1. (S)-malate:NAD+ oxidoreductase (rxn00248_c0), EC 1.1.1.299, 1.1.1.37
   NAD + L-Malate ⇌ NADH + Oxaloacetate + H+  (cytosol_0)
   Genes: Aliivibrio_sp._A16_bc60__testmultiplegenomes.RAST.CDS.877

2. acetyl CoA oxaloacetate C acetyltransferase thioester hydrolysing (rxn00256_c0), EC 2.3.3.1, 2.3.3.16, 2.3.3.3
   H2O + Acetyl-CoA + Oxaloacetate → CoA + H+ + Citrate  (cytosol_0)
   Genes: Aliivibrio_sp._A16_bc60__testmultiplegenomes.RAST.CDS.1436

3. citrate hydro lyase cis aconitate forming (rxn00974_c0), EC 4.2.1.3, 4.2.1.4
   Citrate ⇌ H2O + cis-Aconitate  (cytosol_0)
   Genes: Aliivibrio_sp._A16_bc60__testmultiplegenomes.RAST.CDS.1036

4. isocitrate hydro lyase cis aconitate forming (rxn01388_c0), EC 4.2.1.3
   Isocitrate ⇌ H2O + cis-Aconitate  (cytosol_0)
   Genes: Aliivibrio_sp._A16_bc60__testmultiplegenomes.RAST.CDS.1036

5. Succinate:CoA ligase (ADP-forming) (rxn00285_c0), EC 6.2.1.5
   ATP + CoA + Succinate ⇌ ADP + Phosphate + Succinyl-CoA  (cytosol_0)
   Genes: Aliivibrio_sp._A16_bc60__testmultiplegenomes.RAST.CDS.1444 and Aliivibrio_sp._A16_bc60__testmultiplegenomes.RAST.CDS.1443

6. succinyl-CoA:enzyme N6-(dihydrolipoyl)lysine S-succinyltransferase (rxn01872_c0), EC 2.3.1.61
   Succinyl-CoA + Dihydrolipoamide ⇌ CoA + S-Succinyldihydrolipoamide  (cytosol_0)
   Genes: Aliivibrio_sp._A16_bc60__testmultiplegenomes.RAST.CDS.1442

7. 3-Carboxy-1-hydroxypropyl-ThPP:lipoamde (rxn02376_c0), EC 1.2.4.2
   Lipoamide + 3-Carboxy-1-hydroxypropyl-ThPP ⇌ TPP + S-Succinyldihydrolipoamide  (cytosol_0)
   Genes: Aliivibrio_sp._A16_bc60__testmultiplegenomes.RAST.CDS.1441

8. 2-Oxoglutarate:Thiamin diphosphate 2-oxidoreductase(decarboxylating (rxn00441_c0), EC 1.2.4.2
   2-Oxoglutarate + TPP + H+ → CO2 + 3-Carboxy-1-hydroxypropyl-ThPP  (cytosol_0)
   Genes: Aliivibrio_sp._A16_bc60__testmultiplegenomes.RAST.CDS.1441

9. S malate hydro lyase fumarate forming (rxn00799_c0), EC 4.2.1.2
   L-Malate ⇌ H2O + Fumarate  (cytosol_0)
   Genes: Aliivibrio_sp._A16_bc60__testmultiplegenomes.RAST.CDS.1809

10. Isocitrate:NADP+ oxidoreductase (decarboxylating) (rxn01387_c0), EC 1.1.1.42
   NADP + Isocitrate ⇌ NADPH + H+ + Oxalosuccinate  (cytosol_0)
   Genes: Aliivibrio_sp._A16_bc60__testmultiplegenomes.RAST.CDS.2550

11. oxalosuccinate carboxy lyase 2 oxoglutarate forming (rxn00199_c0), EC 1.1.1.42, 4.1.1.-
   H+ + Oxalosuccinate → CO2 + 2-Oxoglutarate  (cytosol_0)
   Genes: Aliivibrio_sp._A16_bc60__testmultiplegenomes.RAST.CDS.2550